One subsystem of AGORA2 Achromobacter xylosoxidans ERR2221246, a genome-scale metabolic model of Achromobacter xylosoxidans ERR2221246, version 2.01: 20 reactions and 41 genes.

reaction | equation | compartment | EC | gene rule | PMID
aldehyde dehydrogenase (aminoacetaldehyde, nad[c]) | Aminoacetaldehyde + Water + Nicotinamide adenine dinucleotide ⇌ Glycine + 2 proton + Nicotinamide adenine dinucleotide - reduced | cytosol | 1.2.1.3 | ERR2221246.contigs.RAST.CDS.358 or ERR2221246.contigs.RAST.CDS.1926 or ERR2221246.contigs.RAST.CDS.1587 or ERR2221246.contigs.RAST.CDS.559 or ERR2221246.contigs.RAST.CDS.1008 or ERR2221246.contigs.RAST.CDS.215 | -
Acetyl-CoA:carbon-dioxide ligase (ADP-forming) | Acetyl-CoA + Carboxybiotin-carboxyl-carrier protein → Holocarboxylase (biotin covalent bound to Lys residue of apoC) + Malonyl-CoA | cytosol | 6.4.1.2 | ERR2221246.contigs.RAST.CDS.4197 and ERR2221246.contigs.RAST.CDS.838 | -
2-Oxogluterate synthase | Carbon dioxide + Nicotinamide adenine dinucleotide - reduced + Succinyl-CoA → 2-Oxoglutarate + Coenzyme A + Nicotinamide adenine dinucleotide | cytosol | 1.2.4.2, 1.8.1.4, 2.3.1.61 | ERR2221246.contigs.RAST.CDS.4306 or ERR2221246.contigs.RAST.CDS.4308 or ERR2221246.contigs.RAST.CDS.4307 | -
alcohol dehydrogenase (glycerol) | D-Glyceraldehyde + proton + Nicotinamide adenine dinucleotide - reduced ⇌ Glycerol + Nicotinamide adenine dinucleotide | cytosol | 1.1.1.1 | ERR2221246.contigs.RAST.CDS.357 or ERR2221246.contigs.RAST.CDS.5659 or ERR2221246.contigs.RAST.CDS.3445 or ERR2221246.contigs.RAST.CDS.333 or ERR2221246.contigs.RAST.CDS.2388 | -
Lactaldehyde Dehydrogenase | Water + (S)-lactaldehyde + Nicotinamide adenine dinucleotide → 2 proton + L-lactate + Nicotinamide adenine dinucleotide - reduced | cytosol | 1.2.1.22 | ERR2221246.contigs.RAST.CDS.687 | -
L-Lactate dehydrogenase, irreversible | 2 Ferricytochrome c + L-lactate → 2 Ferrocytochrome C + 2 proton + Pyruvate | cytosol | - | ERR2221246.contigs.RAST.CDS.2391 or ERR2221246.contigs.RAST.CDS.5669 or ERR2221246.contigs.RAST.CDS.1346 or ERR2221246.contigs.RAST.CDS.941 or ERR2221246.contigs.RAST.CDS.5048 or ERR2221246.contigs.RAST.CDS.421 | -
D-Lactate Dehydrogenase | D-lactate + Nicotinamide adenine dinucleotide ⇌ proton + Nicotinamide adenine dinucleotide - reduced + Pyruvate | cytosol | 1.1.1.28 | ERR2221246.contigs.RAST.CDS.5122 | -
pyruvate oxidase | proton + O2 + hydrogenphosphate + Pyruvate → Acetyl phosphate + Carbon dioxide + Hydrogen peroxide | cytosol | 1.2.3.3 | ERR2221246.contigs.RAST.CDS.2663 | -
acetate kinase | Acetate + ATP ⇌ Acetyl phosphate + ADP | cytosol | 2.7.2.1 | ERR2221246.contigs.RAST.CDS.253 | -
acylphosphatase (2) | Acetyl phosphate + Water → Acetate + proton + hydrogenphosphate | cytosol | 3.6.1.7 | ERR2221246.contigs.RAST.CDS.419 | -
phosphotransacetylase | Acetyl-CoA + hydrogenphosphate ⇌ Acetyl phosphate + Coenzyme A | cytosol | 2.3.1.8 | ERR2221246.contigs.RAST.CDS.254 or ERR2221246.contigs.RAST.CDS.6035 | -
L-Lactate dehydrogenase (ubiquinone) | L-lactate + Ubiquinone-8 → Pyruvate + Ubiquinol-8 | cytosol | 1.1.2.3 | ERR2221246.contigs.RAST.CDS.5669 or ERR2221246.contigs.RAST.CDS.2391 or ERR2221246.contigs.RAST.CDS.941 or ERR2221246.contigs.RAST.CDS.1346 or ERR2221246.contigs.RAST.CDS.5048 or ERR2221246.contigs.RAST.CDS.421 | -
L-Lactate dehydrogenase (menaquinone) | L-lactate + Menaquinone 8 → Menaquinol 8 + Pyruvate | cytosol | 1.1.2.3 | ERR2221246.contigs.RAST.CDS.421 or ERR2221246.contigs.RAST.CDS.5048 or ERR2221246.contigs.RAST.CDS.5669 or ERR2221246.contigs.RAST.CDS.2391 or ERR2221246.contigs.RAST.CDS.1346 or ERR2221246.contigs.RAST.CDS.941 | -
Malic Enzyme (NADP) | L-malate + Nicotinamide adenine dinucleotide phosphate → Carbon dioxide + Nicotinamide adenine dinucleotide phosphate - reduced + Pyruvate | cytosol | 1.1.1.40 | ERR2221246.contigs.RAST.CDS.2537 or ERR2221246.contigs.RAST.CDS.1689 or ERR2221246.contigs.RAST.CDS.4298 or ERR2221246.contigs.RAST.CDS.240 or ERR2221246.contigs.RAST.CDS.3599 or ERR2221246.contigs.RAST.CDS.106 | -
Methylglyoxal Synthase | Dihydroxyacetone phosphate → methylglyoxal + hydrogenphosphate | cytosol | 4.2.3.3 | ERR2221246.contigs.RAST.CDS.5202 | -
Lactoylglutathione Lyase | Reduced glutathione + methylglyoxal → (R)-S-lactoylglutathionate(1-) | cytosol | 4.4.1.5 | ERR2221246.contigs.RAST.CDS.2443 or ERR2221246.contigs.RAST.CDS.5683 or ERR2221246.contigs.RAST.CDS.3352 | -
Hydroxyacylglutathione Hydrolase | Water + (R)-S-lactoylglutathionate(1-) → Reduced glutathione + proton + D-lactate | cytosol | 3.1.2.6 | ERR2221246.contigs.RAST.CDS.2034 | -
D-Lactate dehydrogenase irreversible | 2 Ferricytochrome c + D-lactate → 2 Ferrocytochrome C + 2 proton + Pyruvate | cytosol | 1.1.2.4, 1.1.2.5 | ERR2221246.contigs.RAST.CDS.5122 | -
D-lactate dehydrogenase | D-lactate + Ubiquinone-8 → Pyruvate + Ubiquinol-8 | cytosol | 1.1.2.4 | ERR2221246.contigs.RAST.CDS.5122 | -
phosphoenolpyruvate carboxylase, reversible | proton + Oxaloacetate + hydrogenphosphate ⇌ Carbon dioxide + Water + Phosphoenolpyruvate | cytosol | 4.1.1.31 | ERR2221246.contigs.RAST.CDS.3338 | -

Genes: ERR2221246.contigs.RAST.CDS.358, ERR2221246.contigs.RAST.CDS.1926, ERR2221246.contigs.RAST.CDS.1587, ERR2221246.contigs.RAST.CDS.559, ERR2221246.contigs.RAST.CDS.1008, ERR2221246.contigs.RAST.CDS.215, ERR2221246.contigs.RAST.CDS.4197, ERR2221246.contigs.RAST.CDS.838, ERR2221246.contigs.RAST.CDS.253, ERR2221246.contigs.RAST.CDS.419, ERR2221246.contigs.RAST.CDS.4306, ERR2221246.contigs.RAST.CDS.4308, ERR2221246.contigs.RAST.CDS.4307, ERR2221246.contigs.RAST.CDS.357, ERR2221246.contigs.RAST.CDS.5659, ERR2221246.contigs.RAST.CDS.3445, ERR2221246.contigs.RAST.CDS.333, ERR2221246.contigs.RAST.CDS.2388, ERR2221246.contigs.RAST.CDS.5122, ERR2221246.contigs.RAST.CDS.2034, ERR2221246.contigs.RAST.CDS.687, ERR2221246.contigs.RAST.CDS.2443, ERR2221246.contigs.RAST.CDS.5683, ERR2221246.contigs.RAST.CDS.3352, ERR2221246.contigs.RAST.CDS.2391, ERR2221246.contigs.RAST.CDS.5669, ERR2221246.contigs.RAST.CDS.1346, ERR2221246.contigs.RAST.CDS.941, ERR2221246.contigs.RAST.CDS.5048, ERR2221246.contigs.RAST.CDS.421, ERR2221246.contigs.RAST.CDS.2537, ERR2221246.contigs.RAST.CDS.1689, ERR2221246.contigs.RAST.CDS.4298, ERR2221246.contigs.RAST.CDS.240, ERR2221246.contigs.RAST.CDS.3599, ERR2221246.contigs.RAST.CDS.106, ERR2221246.contigs.RAST.CDS.5202, ERR2221246.contigs.RAST.CDS.3338, ERR2221246.contigs.RAST.CDS.254, ERR2221246.contigs.RAST.CDS.6035, ERR2221246.contigs.RAST.CDS.2663

Subsystem: Pyruvate metabolism